Organism: Homo sapiens
Modification: phosphorylation
Evidence: text mining, prediction, high-throughput screens or automatic expansion of pathway diagrams; not curated as such by hand; the effect may be indirect

Proteins and sites reported downstream:
- MAPT: Ser396 [Sparser; PMID 26819000]
- PPP1R12A: Thr853 [REACH; PMID 23168335]

Upstream protein: DKK1
Protein name: Dickkopf-related protein 1